# Biosynthesis of various plant secondary metabolites - Yersinia rochesterensis
KEGG pathway ykr00999
Organism: Yersinia rochesterensis (Prokaryotes > Bacteria > Enterobacteria > Yersinia)
Derived from the reference map by orthology, which does not show that the pathway is active here.
Class: Metabolism > Biosynthesis of other secondary metabolites

Reactions:
L-Methionine => S-Adenosyl-L-methionine. Orthophosphate + Diphosphate + S-Adenosyl-L-methionine <=> ATP + L-Methionine + H2O (R00177, EC 2.5.1.6). Catalysed by S-adenosylmethionine synthetase: metK (CH54_3385).
3-Dehydroshikimate => 3,5-Dehydroshikimate. 3-Dehydroshikimate + NADP+ <=> 3,5-Dehydroshikimate + NADPH + H+ (R12885, EC 1.1.1.25). Catalysed by shikimate dehydrogenase: aroE (CH54_2214).
